Organism: Fluviicola chungangensis. Proteins placed by automatic annotation (unreviewed entries).

Sub-pathway: L-histidine from 5-phospho-alpha-D-ribose 1-diphosphate
Step 1 of 9: ATP phosphoribosyltransferase (EC 2.4.2.17). Genes: hisG (FO442_01385, A0A556N708)
  1-(5-phospho-beta-D-ribosyl)-ATP + diphosphate = 5-phospho-alpha-D-ribose 1-diphosphate + ATP [RHEA:18473]
Step 3 of 9: phosphoribosyl-AMP cyclohydrolase (EC 3.5.4.19); phosphoribosyl-ATP diphosphatase (EC 3.6.1.31). Genes: hisI (FO442_01355, A0A556N6U6)
  1-(5-phospho-beta-D-ribosyl)-5'-AMP + H2O = 1-(5-phospho-beta-D-ribosyl)-5-[(5-phospho-beta-D-ribosylamino)methylideneamino]imidazole-4-carboxamide [RHEA:20049]
  1-(5-phospho-beta-D-ribosyl)-ATP + H2O = 1-(5-phospho-beta-D-ribosyl)-5'-AMP + diphosphate + H(+) [RHEA:22828]
Step 4 of 9: 1-(5-phosphoribosyl)-5-[(5-phosphoribosylamino)methylideneamino]imidazole-4-carboxamide isomerase (EC 5.3.1.16). Genes: hisA (FO442_01365, A0A556N6N2)
  1-(5-phospho-beta-D-ribosyl)-5-[(5-phospho-beta-D-ribosylamino)methylideneamino]imidazole-4-carboxamide = 5-[(5-phospho-1-deoxy-D-ribulos-1-ylimino)methylamino]-1-(5-phospho-beta-D-ribosyl)imidazole-4-carboxamide [RHEA:15469]
Step 5 of 9: imidazole glycerol-phosphate synthase (EC 4.3.2.10). Genes: hisF (FO442_08015, A0A556N0T2), hisF (FO442_01360, A0A556N6J7)
  5-[(5-phospho-1-deoxy-D-ribulos-1-ylimino)methylamino]-1-(5-phospho-beta-D-ribosyl)imidazole-4-carboxamide + L-glutamine = D-erythro-1-(imidazol-4-yl)glycerol 3-phosphate + 5-amino-1-(5-phospho-beta-D-ribosyl)imidazole-4-carboxamide + L-glutamate + H(+) [RHEA:24793]
Step 5 of 9: imidazole glycerol-phosphate synthase (EC 4.3.2.10); glutaminase (EC 3.5.1.2). Genes: hisH (FO442_08010, A0A556N0G7), hisH (FO442_01370, A0A556N6K1)
  5-[(5-phospho-1-deoxy-D-ribulos-1-ylimino)methylamino]-1-(5-phospho-beta-D-ribosyl)imidazole-4-carboxamide + L-glutamine = D-erythro-1-(imidazol-4-yl)glycerol 3-phosphate + 5-amino-1-(5-phospho-beta-D-ribosyl)imidazole-4-carboxamide + L-glutamate + H(+) [RHEA:24793]
  L-glutamine + H2O = L-glutamate + NH4(+) [RHEA:15889]
Step 6 of 9: imidazoleglycerol-phosphate dehydratase (EC 4.2.1.19); histidinol-phosphatase (EC 3.1.3.15). Genes: hisB (FO442_01375, A0A556N6L0)
  D-erythro-1-(imidazol-4-yl)glycerol 3-phosphate = 3-(imidazol-4-yl)-2-oxopropyl phosphate + H2O [RHEA:11040]
  L-histidinol phosphate + H2O = L-histidinol + phosphate [RHEA:14465]
Step 7 of 9: histidinol-phosphate transaminase (EC 2.6.1.9); histidinol dehydrogenase (EC 1.1.1.23). Genes: hisD (FO442_01380, A0A556N6P7)
  L-histidinol phosphate + 2-oxoglutarate = 3-(imidazol-4-yl)-2-oxopropyl phosphate + L-glutamate [RHEA:23744]
  L-histidinol + 2 NAD(+) + H2O = L-histidine + 2 NADH + 3 H(+) [RHEA:20641]

Pathway: L-histidine biosynthesis (amino-acid biosynthesis) in Fluviicola chungangensis.
